Organism: Microscilla marina ATCC 23134. Proteins placed by automatic annotation (unreviewed entries).

Sub-pathway: malonyl-CoA from acetyl-CoA
Step 1 of 1: biotin carboxylase (EC 6.3.4.14). Genes: M23134_03490 (A1ZN48)
  N(6)-biotinyl-L-lysyl-[protein] + hydrogencarbonate + ATP = N(6)-carboxybiotinyl-L-lysyl-[protein] + ADP + phosphate + H(+) [RHEA:13501]
Step 1 of 1: acetyl-CoA carboxytransferase (EC 2.1.3.15). Genes: accD (M23134_04177, A1ZE36), accA (M23134_00131, A1ZL11)
  N(6)-carboxybiotinyl-L-lysyl-[protein] + acetyl-CoA = N(6)-biotinyl-L-lysyl-[protein] + malonyl-CoA [RHEA:54728]

Not placed at a step:
Other members. Genes: M23134_05675 (A1ZID5)

Pathway: malonyl-CoA biosynthesis (lipid metabolism) in Microscilla marina ATCC 23134.
